Cell cycle organisation > organellar DNA replication > DNA recombination > recombination mediator (RAD52)
Carica papaya, MapMan bin assignment (PLAZA 5.0)

Identifier: 13.5.7.2
Parent bin: Cell cycle organisation > organellar DNA replication > DNA recombination

Genes assigned to this bin (2):
- Cpa.g.sc249.14
- Cpa.g.sc125.35
